L-isoleucine biosynthesis in Microbacterium mitrae

Class: Amino-acid biosynthesis. Proteins placed by automatic annotation (unreviewed entries).

Sub-pathway: L-isoleucine from 2-oxobutanoate
Step 1 of 4: acetolactate synthase (EC 2.2.1.6). Genes: FVP60_02315 (A0A5C8HNX0), ilvN (FVP60_02310, A0A5C8HR40)
  2 pyruvate + H(+) = (2S)-2-acetolactate + CO2 [RHEA:25249]
Step 2 of 4: ketol-acid reductoisomerase (NADP(+)) (EC 1.1.1.86); ketol-acid reductoisomerase [NAD(P)(+)] (EC 1.1.1.383). Genes: ilvC (FVP60_02305, A0A5C8HRR4)
  (2R)-2,3-dihydroxy-3-methylbutanoate + NADP(+) = (2S)-2-acetolactate + NADPH + H(+) [RHEA:22068]
  (2R,3R)-2,3-dihydroxy-3-methylpentanoate + NADP(+) = (S)-2-ethyl-2-hydroxy-3-oxobutanoate + NADPH + H(+) [RHEA:13493]
Step 3 of 4: dihydroxy-acid dehydratase (EC 4.2.1.9). Genes: ilvD (FVP60_02320, A0A5C8HS62)
  (2R)-2,3-dihydroxy-3-methylbutanoate = 3-methyl-2-oxobutanoate + H2O [RHEA:24809]
  (2R,3R)-2,3-dihydroxy-3-methylpentanoate = (S)-3-methyl-2-oxopentanoate + H2O [RHEA:27694]
Step 4 of 4: branched-chain-amino-acid transaminase (EC 2.6.1.42). Genes: FVP60_02250 (A0A5C8HR30)
  L-valine + 2-oxoglutarate = 3-methyl-2-oxobutanoate + L-glutamate [RHEA:24813]
  L-leucine + 2-oxoglutarate = 4-methyl-2-oxopentanoate + L-glutamate [RHEA:18321]
  L-isoleucine + 2-oxoglutarate = (S)-3-methyl-2-oxopentanoate + L-glutamate [RHEA:24801]
